Organism: Micromonas commoda
Source: MapMan bin assignment (PLAZA 5.0)

Triskelion structure (1):
MCO09G830

AP-1 network cargo adaptor complex (4):
MCO03G372, MCO09G094, MCO01G139, MCO15G056

AP-2 cargo adaptor complex (4):
MCO01G139 MCO08G247 MCO16G250 MCO16G695

AP-3 cargo adaptor complex (4):
MCO13G008, MCO16G522, MCO04G483, MCO02G444

AP-4 vacuole cargo adaptor complex (4):
MCO05G733 MCO11G829 MCO15G266 MCO16G352

Accessory factor activities (2):
MCO01G759, MCO13G545

MapMan bin: Vesicle trafficking > post-Golgi trafficking > clathrin coated vesicle (CCV) machinery
Identifier: 22.3.1
Parent bin: Vesicle trafficking > post-Golgi trafficking
Child terms with annotated genes: Vesicle trafficking > post-Golgi trafficking > clathrin coated vesicle (CCV) machinery > clathrin triskelion structure (1); Vesicle trafficking > post-Golgi trafficking > clathrin coated vesicle (CCV) machinery > AP-1 trans-Golgi network cargo adaptor complex (4); Vesicle trafficking > post-Golgi trafficking > clathrin coated vesicle (CCV) machinery > AP-2 cargo adaptor complex (4); Vesicle trafficking > post-Golgi trafficking > clathrin coated vesicle (CCV) machinery > AP-3 cargo adaptor complex (4); Vesicle trafficking > post-Golgi trafficking > clathrin coated vesicle (CCV) machinery > AP-4 vacuole cargo adaptor complex (4); Vesicle trafficking > post-Golgi trafficking > clathrin coated vesicle (CCV) machinery > CCV accessory factor activities (2)
